Pyridoxine 5'-phosphate biosynthesis in Pseudomonas poae

Class: Cofactor biosynthesis. Proteins placed by automatic annotation (unreviewed entries).

Sub-pathway: pyridoxine 5'-phosphate from D-erythrose 4-phosphate
Step 2 of 5: 4-phosphoerythronate dehydrogenase (EC 1.1.1.290). Genes: pdxB (CQZ99_11110, A0A2S9EU40)
  4-phospho-D-erythronate + NAD(+) = (R)-3-hydroxy-2-oxo-4-phosphooxybutanoate + NADH + H(+) [RHEA:18829]
Step 3 of 5: phosphoserine transaminase (EC 2.6.1.52). Genes: serC (CQZ99_10740, A0A2S9ETW7)
  O-phospho-L-serine + 2-oxoglutarate = 3-phosphooxypyruvate + L-glutamate [RHEA:14329]
  4-(phosphooxy)-L-threonine + 2-oxoglutarate = (R)-3-hydroxy-2-oxo-4-phosphooxybutanoate + L-glutamate [RHEA:16573]
Step 4 of 5: 4-hydroxythreonine-4-phosphate dehydrogenase (EC 1.1.1.262). Genes: pdxA (CQZ99_18805, A0A2S9EIA3)
  4-(phosphooxy)-L-threonine + NAD(+) = 3-amino-2-oxopropyl phosphate + CO2 + NADH [RHEA:32275]
Step 5 of 5: pyridoxine 5'-phosphate synthase (EC 2.6.99.2). Genes: pdxJ (CQZ99_28300, A0A2S9DZ00)
  3-amino-2-oxopropyl phosphate + 1-deoxy-D-xylulose 5-phosphate = pyridoxine 5'-phosphate + phosphate + 2 H2O + H(+) [RHEA:15265]
